C5-Branched dibasic acid metabolism - Metallosphaera sedula DSM 5348
KEGG pathway mse00660
Organism: Metallosphaera sedula DSM 5348 (Prokaryotes > Archaea > Thermoproteota > Metallosphaera)
The steps and any description are KEGG's general ones. This genome's genes are matched to them by orthology.
Class: Metabolism > Carbohydrate metabolism

## Isoleucine biosynthesis, pyruvate => 2-oxobutanoate (module M00535, partly present)
1. Pyruvate => (R)-2-Methylmalate. Reaction R07399. No gene is listed for this step.
2. (R)-2-Methylmalate <=> 2-Methylmaleate. (R)-2-Methylmalate <=> 2-Methylmaleate + H2O (R03896, EC 4.2.1.35). Catalysed by 3-isopropylmalate/(R)-2-methylmalate dehydratase large subunit: Msed_0830; 3-isopropylmalate/(R)-2-methylmalate dehydratase small subunit: Msed_0829.
3. 2-Methylmaleate <=> D-erythro-3-Methylmalate. 2-Methylmaleate + H2O <=> D-erythro-3-Methylmalate (R03898, EC 4.2.1.35). Catalysed by 3-isopropylmalate/(R)-2-methylmalate dehydratase large subunit: Msed_0830; 3-isopropylmalate/(R)-2-methylmalate dehydratase small subunit: Msed_0829.
4. D-erythro-3-Methylmalate <=> 2-Oxobutanoate. 2-Oxobutanoate + CO2 + NADH + H+ <=> D-erythro-3-Methylmalate + NAD+ (R00994, EC 1.1.1.85). Catalysed by 3-isopropylmalate dehydrogenase: Msed_0088.

## Further reactions
* Pyruvate => Parapyruvate. Parapyruvate <=> 2 Pyruvate (R00008, EC 4.1.3.17). Catalysed by 4-hydroxy-4-methyl-2-oxoglutarate aldolase: Msed_1057.
* Pyruvate => (S)-2-Acetolactate. (S)-2-Acetolactate + CO2 <=> 2 Pyruvate (R00226, EC 2.2.1.6). Catalysed by acetolactate synthase I/II/III large subunit: Msed_0432, Msed_1037, Msed_1929.
* L-erythro-3-Methylmalyl-CoA <=> 2-Methylfumaryl-CoA. L-erythro-3-Methylmalyl-CoA <=> 2-Methylfumaryl-CoA + H2O (R05076, EC 4.2.1.148). Catalysed by 2-methylfumaryl-CoA hydratase: Msed_1216.
* Itaconate <=> Itaconyl-CoA. ATP + Itaconate + CoA <=> ADP + Orthophosphate + Itaconyl-CoA (R02404, EC 6.2.1.5). Catalysed by succinyl-CoA synthetase alpha subunit: Msed_1581; succinyl-CoA synthetase beta subunit: Msed_1582.
